# Tyrosine metabolism - Methanococcus aeolicus
KEGG pathway mae00350
Organism: Methanococcus aeolicus (Prokaryotes > Archaea > Methanobacteriota > Methanococcus)
Projected from a reference pathway through KEGG orthologs, so not all of it need apply to this organism.
Only part of this genome's gene assignments is listed here.
Class: Metabolism > Amino acid metabolism

Reactions:
L-Tyrosine <=> 3-(4-Hydroxyphenyl)pyruvate. L-Tyrosine + 2-Oxoglutarate <=> 3-(4-Hydroxyphenyl)pyruvate + L-Glutamate (R00734, EC 2.6.1.1, 2.6.1.9). Catalysed by aspartate aminotransferase: Maeo_1192; histidinol-phosphate aminotransferase: Maeo_0250.
L-Tyrosine => Tyramine. L-Tyrosine <=> Tyramine + CO2 (R00736, EC 4.1.1.25). Catalysed by tyrosine decarboxylase / aspartate 1-decarboxylase: Maeo_1008.
